Brucella suis ATCC 23445
========================

Carbohydrate-active enzymes of this genome, by CAZy family (locus or protein name [GenBank protein]).
Taxonomy ID: 470137
Lineage: cellular organisms; Bacteria; Pseudomonadati; Pseudomonadota; Alphaproteobacteria; Hyphomicrobiales; Brucellaceae; Brucella/Ochrobactrum group; Brucella; Brucella melitensis group; Brucella suis; Brucella suis bv. 2
Glycoside Hydrolases (GH) in 19 proteins; GlycosylTransferases (GT) in 30 proteins; Carbohydrate Esterases (CE) in 3 proteins; Carbohydrate-Binding Modules (CBM) in 2 proteins

GH3 (1): BSUIS_A0917 [ABY37984.1]
GH23 (3): BSUIS_A0070 [ABY37177.1]; BSUIS_A0672 [ABY37750.1]; BSUIS_A1569 [ABY38601.1]
GH25 (2): BSUIS_A1500 [ABY38535.1]; BSUIS_B0487 [ABY39483.1]
GH73 (1): BSUIS_A0256 [ABY37353.1]
GH102 (1): BSUIS_A1916 [ABY38927.1]
GH103 (3): BSUIS_A0033 [ABY37141.1]; BSUIS_B0075 [ABY39102.1]; BSUIS_B1305 [ABY40238.1]
GH108 (2): BSUIS_A0894 [ABY37961.1]; BSUIS_A1028 [ABY38087.1]
GH140 (1): BSUIS_B0435 [ABY39433.1]
GHnc (3): BSUIS_A1253 [ABY38304.1]; BSUIS_B0073 [ABY39100.1]; BSUIS_B1368 [ABY40292.1]
GT2 (6): BSUIS_A0322 [ABY37416.1]; BSUIS_A0976 [ABY38039.1]; BSUIS_B0112 [ABY39136.1]; BSUIS_B0141 [ABY39163.1]; BSUIS_B0428 [ABY39427.1]; BSUIS_B0431 [ABY39430.1]
GT4 (6): BSUIS_A0560 [ABY37643.1]; BSUIS_A0569 [ABY37652.1]; BSUIS_A1026 [ABY38085.1]; BSUIS_A1559 [ABY38591.1]; BSUIS_B0424 [ABY39423.1]; BSUIS_B0433 [ABY39431.1]
GT19 (1): BSUIS_A1197 [ABY38248.1]
GT25 (2): BSUIS_A0350 [ABY37442.1]; BSUIS_A1660 [ABY38687.1]
GT25+GT121 (1): BSUIS_A0645 [ABY37724.1]
GT26 (1): BSUIS_B0110 [ABY39135.1]
GT28 (1): BSUIS_A1483 [ABY38521.1]
GT30 (1): BSUIS_B0219 [ABY39235.1]
GT32 (1): BSUIS_A1162 [ABY38216.1]
GT51 (4): BSUIS_A0122 [ABY37226.1]; BSUIS_A0612 [ABY37695.1]; BSUIS_A0956 [ABY38019.1]; BSUIS_B1252 [ABY40186.1]
GT83 (1): BSUIS_B0143 [ABY39165.1]
GT84+GH189+GH94 (1): BSUIS_A0116 [ABY37220.1]
GT119 (1): BSUIS_A1484 (FtsW) [ABY38522.1]
GTnc (2): BSUIS_A1025 [ABY38084.1]; BSUIS_A0416 [ABY37506.1]
CE4 (1): BSUIS_A0378 [ABY37469.1]
CE9 (1): BSUIS_B0904 [ABY39861.1]
CE11 (1): BSUIS_A1475 [ABY38513.1]
CBM50 (2): BSUIS_A0467 [ABY37555.1]; BSUIS_A0926 (LppB) [ABY37993.1]